Mismatch repair - Desulfobulbus propionicus
KEGG pathway dpr03430
Organism: Desulfobulbus propionicus (Prokaryotes > Bacteria > Thermodesulfobacteriota > Desulfobulbus)
The steps and any description are KEGG's general ones. This genome's genes are matched to them by orthology.
Class: Genetic Information Processing > Replication and repair

[Genes]
  Despr_2649: DNA mismatch repair protein MutS [K03555]
  Despr_0906: DNA mismatch repair protein MutL [K03572]
  Despr_1564: UvrD/REP helicase [K03657; EC 5.6.2.4]
  Despr_1061: exodeoxyribonuclease VII, large subunit [K03601; EC 3.1.11.6]
  Despr_2408: Exodeoxyribonuclease VII small subunit [K03602; EC 3.1.11.6]
  Despr_1779: single-stranded-DNA-specific exonuclease RecJ [K07462; EC 3.1.-.-]
  Despr_0132: single-strand binding protein [K03111]
  Despr_2063: single-strand binding protein [K03111]
  Despr_3079: single-strand binding protein [K03111]
  Despr_2405: DNA polymerase III, alpha subunit [K02337; EC 2.7.7.7]
  Despr_3290: DNA polymerase III, beta subunit [K02338; EC 2.7.7.7]
  Despr_1916: DNA polymerase III, subunits gamma and tau [K02343; EC 2.7.7.7]
  Despr_2767: DNA polymerase III delta [K02340; EC 2.7.7.7]
  Despr_0314: DNA polymerase III, delta prime subunit [K02341; EC 2.7.7.7]
  Despr_1626: DNA polymerase III, epsilon subunit [K02342; EC 2.7.7.7]
  Despr_2623: DNA ligase, NAD-dependent [K01972; EC 6.5.1.2]
  Despr_2418: DNA adenine methylase [K06223; EC 2.1.1.72]
